# Amino acid metabolism > amino acid degradation > methionine > methionine gamma-lyase

Organism: Lotus japonicus
Source: MapMan bin assignment (MapMan store resource 543)

Genes assigned to this bin (1):
- lotjagi5g1v0200300

Identifier: 4.6.9.1
Parent bin: Amino acid metabolism > amino acid degradation > methionine
